Protein lipoylation via exogenous pathway in Leptomonas pyrrhocoris

Class: Protein modification. Proteins placed by automatic annotation (unreviewed entries).

Other members. Genes: ABB37_09252 (A0A0N0DR73)
